# Sulfur relay system - Candidatus Thioglobus autotrophicus
KEGG pathway tho04122
Organism: Candidatus Thioglobus autotrophicus (Prokaryotes > Bacteria > other Gammaproteobacteria > Thioglobus)
The steps and any description are KEGG's general ones. This genome's genes are matched to them by orthology.
Class: Genetic Information Processing > Folding, sorting and degradation

Ubiquitin and ubiquitin-like proteins (Ubls) are signalling messengers that control many cellular functions, such as cell proliferation, apoptosis, and DNA repair. It is suggested that Ub-protein modification evolved from prokaryotic sulfurtransfer systems. Molybdenum cofactor (Moco) and thiamin are sulfur-containing cofactors whose biosynthesis includes a key sulfur transfer step that uses unique sulfur carrier proteins, MoaD and ThiS. Ubiquitin, MoaD, and ThiS are all structurally related proteins whose C-termini are activated through adenylation by homologous E1-like enzymes. s2T biosynthesis may share similar chemistry with Moco and thiamin synthesis. In Saccharomyces cerevisiae, Urm1 and Uba4 function as part of a ubl protein conjugation system, though they have sequence homology to bacterial sulfur-transfer enzymes and the ability to function in sulfur transfer.

[Interactions and regulation (reference wiring, genes placed by orthology)]
- SP60_07650 [iscS] activates SP60_07110 [TST]/SP60_07780 [TST].
- SP60_07650 [iscS] activates SP60_05550 [tusA]/SP60_00185 [tusA].
- SP60_05550 [tusA]/SP60_00185 [tusA] activates SP60_01860 [tusD].
- SP60_01860 [tusD] activates SP60_01855 [tusC] and SP60_07285 [tusE].
- SP60_07285 [tusE] activates mnmA/SP60_01945 [mnmA] by binding.
- SP60_06800 [moaD] binds SP60_07210 [moeB].
- SP60_06800 [moaD] activates SP60_06830 [MOCS2B].
- SP60_07650 [iscS] activates SP60_07210 [moeB].
- SP60_01850 [tusB] activates SP60_01855 [tusC].

[Genes]
- SP60_07650: cysteine desulfurase [K04487; EC 2.8.1.7]
- SP60_07110: hypothetical protein [K01011; EC 2.8.1.1, 2.8.1.2]
- SP60_07780: hypothetical protein [K01011; EC 2.8.1.1, 2.8.1.2]
- SP60_05550: response regulator SirA [K04085; EC 2.8.1.-]
- SP60_00185: recombinase [K04085; EC 2.8.1.-]
- SP60_01850: multidrug MFS transporter [K07237]
- SP60_01855: sulfur oxidoreductase [K07236]
- SP60_01860: sulfurtransferase [K07235; EC 2.8.1.-]
- SP60_07285: sulfur relay protein DsrC [K11179; EC 2.8.1.-]
- mnmA (SP60_06455): tRNA 2-thiouridylase [K00566; EC 2.8.1.13]
- SP60_01945: tRNA (5-methylaminomethyl-2-thiouridylate)-methyltransferase [K00566; EC 2.8.1.13]
- SP60_06830: molybdopterin synthase catalytic subunit [K03635; EC 2.8.1.12]
- SP60_06805: molybdenum cofactor biosynthesis protein MoaA [K03639; EC 4.1.99.22]
- SP60_06800: molybdopterin synthase [K03636]
- SP60_07210: molybdopterin-synthase adenylyltransferase [K21029; EC 2.7.7.80]
- SP60_06810: molybdenum cofactor biosynthesis protein C [K03637; EC 4.6.1.17]
- SP60_06760: molybdopterin adenylyltransferase [K03831; EC 2.7.7.75]
- SP60_01940: thiamine biosynthesis protein ThiS [K03154]
